Organism: Vibrio caribbeanicus ATCC BAA-2122. Proteins placed by automatic annotation (unreviewed entries).

Member: gamma-glutamyltransferase (EC 2.3.2.2); glutathione gamma-glutamate hydrolase (EC 3.4.19.13). Genes: VIBC2010_05569 (E3BF05)
  an N-terminal (5-L-glutamyl)-[peptide] + an alpha-amino acid = 5-L-glutamyl amino acid + an N-terminal L-alpha-aminoacyl-[peptide] [RHEA:23904]
  glutathione + H2O = L-cysteinylglycine + L-glutamate [RHEA:28807]
  an S-substituted glutathione + H2O = an S-substituted L-cysteinylglycine + L-glutamate [RHEA:59468]
Member: glutathione gamma-glutamate hydrolase (EC 3.4.19.13); gamma-glutamyltransferase (EC 2.3.2.2). Genes: VIBC2010_13441 (E3BQA7)
  glutathione + H2O = L-cysteinylglycine + L-glutamate [RHEA:28807]
  an N-terminal (5-L-glutamyl)-[peptide] + an alpha-amino acid = 5-L-glutamyl amino acid + an N-terminal L-alpha-aminoacyl-[peptide] [RHEA:23904]
  an S-substituted glutathione + H2O = an S-substituted L-cysteinylglycine + L-glutamate [RHEA:59468]

Pathway: glutathione metabolism (sulfur metabolism) in Vibrio caribbeanicus ATCC BAA-2122.
